A KEGG organism pathway
Organism: Oryzias melastigma (Indian medaka) (Eukaryotes > Animals > Fishes > other Teleostei)
Derived from the reference map by orthology, which does not show that the pathway is active here.

[Interactions and regulation (reference wiring, genes placed by orthology)]
* L-Glutamate is linked to grm1b group (grm1b, grm1a, grm5a, grm5b), grm2a group (grm2a, grm2b, grm3, grm6b, grm6a, grm7, grm8b, grm8a, 112145406 [GRM4], 112159318 [GRM4], 112159110 [GRM7]), grin3a group (grin3a, grin3ba, grin1b, grin1a, grin2aa, grin2ba, grin2bb, grin2ca, grin2db, grin2da, 112154559 [GRIN2C]), gria1a group (gria1a, gria2b, gria3b, gria4b, gria4a, 112141341 [GRIA1], 112138865 [GRIA3]), grik1a group (grik1a, grik2, grik3, grik4, grik5, 112149925 [GRIK1], 112157865 [GRIK2], 112162444 [GRIK5]) and slc1a1 group (slc1a1, slc1a9, slc1a2b, slc1a3a, slc1a6, slc1a8b, slc1a7a, slc1a7b, 112160743 [SLC1A2], 112140355 [SLC1A3], 112136765 [SLC1A7]) (relation type not given).
* grm1b group activates 112148434 [GNAQ]/112163036 [GNAQ] and gnas/112145513 [GNAS].
* 112148434 [GNAQ]/112163036 [GNAQ] activates plcb2 group (plcb2, plcb3, plcb1l, 112158337 [PLCB], 112161697 [PLCB]).
* plcb2 group is linked to prkcaa group (prkcaa, prkcg, 112145928 [PRKCA], 112137352 [PRKCB], 112146120 [PRKCB]) via Diacylglycerol.
* gnas/112145513 [GNAS] activates adcy1a group (adcy1a, adcy2b, adcy2a, adcy5, adcy7, adcy8, adcy9a, 112150580 [ADCY1], 112151984 [ADCY3], 112158145 [ADCY3], 112158993 [ADCY6], 112159026 [ADCY6], 112156739 [ADCY8], si:dkey-206f10.1, 112146809 [ADCY9]).
* adcy1a group is linked to prkacaa group (prkacaa, prkacbb, prkacba, 112137621 [PKA]) via 3',5'-Cyclic AMP.
* grm2a group activates gnb5a group (gnb5a, gnb5b, gnai2b, gnai1, gnai3, gnao1b, gnb1b, gnb2, gnb3a, gnb3b, gng3, gng10, gngt2b, gng13a, gng13b, gng12a, gng8, 112141216 [GNB5], 112150354 [GNB5], 112144555 [GNAI], 112152429 [GNAI], 112152140 [GNAO], 112138520 [GNB1], 112161467 [GNG4], si:ch211-286b5.5, 112145888 [GNG5], 112147619 [GNG5], 112150949 [GNG5], 112147952 [GNG7], 112148683 [GNG2], 112138939 [GNG12], 112150213 [GNB4]).
* gnb5a group inhibits adcy2b group (adcy1a, adcy2b, adcy2a, adcy5, adcy7, adcy8, adcy9a, gabrr3a, gabrr2a, gabrr2b, gabrr1, 112150580 [ADCY1], 112151984 [ADCY3], 112158145 [ADCY3], 112158993 [ADCY6], 112159026 [ADCY6], 112156739 [ADCY8], si:dkey-206f10.1, 112146809 [ADCY9], 112139032 [GABRR], 112142692 [GABRR]).
* Calcium cation/Sodium cation is linked to grin3a group (relation type not given).
* Sodium cation is linked to gria1a group (relation type not given).
* L-Adrenaline/L-Noradrenaline is linked to adra1d group (adra1d, adra1ab, adra1aa, 112138073 [ADRA1B], 112152981 [ADRA1B]), adrb1/adrb2a/112142963 [ADRB2], adra2a group (adra2a, adra2b, adra2db, 112161824 [ADRA2A], 112162943 [ADRA2B], 112141982 [ADRA2C], 112145518 [ADRA2C], 112155680 [ADRA2C]) and slc6a2 (relation type not given).
* adra1d group activates gna11b group (gna11b, 112150368 [GNA11], 112148434 [GNAQ], 112163036 [GNAQ]).
* gna11b group activates plcb2 group.
* adra2a group activates gnb5a group.
* gnb5a group inhibits adcy1a group.
* adrb1/adrb2a/112142963 [ADRB2] activates gnas/112145513 [GNAS].
* L-Adrenaline/L-Noradrenaline is linked to slc18a2/112138438 [SLC18A1_2] (relation type not given).
* Sodium cation/Calcium cation is linked to grik1a group (relation type not given).
* L-Glutamate is linked to slc17a7a group (slc17a7a, slc17a8, slc17a6a, slc17a6b, 112153992 [SLC17A6_7_8]) (relation type not given).
* Histamine is linked to hrh1, hrh2b/hrh2a and 112136758 [HRH3]/112147129 [HRH3] (relation type not given).
* 112136758 [HRH3]/112147129 [HRH3] activates gnb5a group.
* hrh2b/hrh2a activates gnas/112145513 [GNAS].
* hrh1 activates gna11b group.
* Histamine is linked to slc18a2/112138438 [SLC18A1_2] (relation type not given).
* 4-Aminobutanoate is linked to gabbr1a group (gabbr1a, gabbr1b, gabbr2, 112136588 [GABBR]), gabrr3a group (gabrr3a, gabrr2a, gabrr2b, gabrr1, gabra1, gabra3, gabra6b, gabra5, gabra6a, gabra4, gabrb1, gabrb3, gabrb2a, gabrd, gabrg2, gabrg1, gabrp, gabrzb, gabrb4, 112139032 [GABRR], 112142692 [GABRR], 112153562 [GABRA], 112160023 [GABRA], 112142554 [GABRB], 112160021 [GABRB], 112150932 [GABRG], 112160000 [GABRG]) and slc6a1b group (slc6a1b, slc6a1a, slc6a11b, slc6a11a, slc6a13, 112152674 [SLC6A1], 112143018 [SLC6A12], 112145707 [SLC6A12], 112149035 [SLC6A12], 112144804 [SLC6A13], 112144805 [SLC6A13], 112145544 [SLC6A13], 112153742 [SLC6A13], 112158772 [SLC6A13], 112160074 [SLC6A13]) (relation type not given).
* gabbr1a group activates gnb5a group.
* Glycine is linked to glra1 group (glra1, glrbb, glra3, 112137549 [GLRB]) and slc6a9/slc6a5 (relation type not given).
* Cl- is linked to glra1 group (relation type not given).
* 4-Aminobutanoate is linked to slc32a1/si:dkey-126h10.1/112159853 [SLC32A] (relation type not given).
* ATP/ADP/UTP is linked to p2ry1 group (p2ry1, p2ry2.1, p2ry4, 112159484 [P2RY1], 112159541 [P2RY1], 112159555 [P2RY1], 112159580 [P2RY1], 112159671 [P2RY1], si:dkey-6n21.13, 112149249 [P2RY6]) (relation type not given).
* p2ry1 group activates gna11b group.
* Acetylcholine is linked to chrm3a group (chrm3a, chrm5a, chrm5b, 112140431 [CHRM1]), chrm2a group (chrm2a, chrm4a, chrm4b, 112152589 [CHRM2]) and chrna3 group (chrna3, chrnb4, 112158634 [CHRNA4], 112143176 [CHRNA7], 112137651 [CHRNA6], 112153797 [CHRNA6]) (relation type not given).
* chrm2a group activates gnb5a group.
* chrm3a group activates gna11b group.
* Glycine is linked to slc32a1/si:dkey-126h10.1/112159853 [SLC32A] (relation type not given).
* ADP/UDP-glucose is linked to p2ry12 group (p2ry12, 112149238 [P2RY13], 112149355 [P2RY13], 112149356 [P2RY13], 112149083 [P2RY14], 112149416 [P2RY14], 112149417 [P2RY14], 112149418 [P2RY14], 112149669 [P2RY14], 112149931 [P2RY14]) (relation type not given).
* p2ry12 group activates gnb5a group.
* ATP is linked to p2rx2 group (p2rx2, p2rx3a, p2rx3b, p2rx5, 112148055 [P2RX4]) (relation type not given).
* ATP is linked to adora1b group (adora1b, 112140782 [ADORA1], 112145352 [ADORA1], 118598005 [ADORA3]) (relation type not given).
* adora1b group activates gnas/112145513 [GNAS].
* Adenosine is linked to adora2aa group (adora2aa, adora2b, 112140628 [ADORA2A], 112162765 [ADORA2A]) (relation type not given).
* adora2aa group activates gnb5a group.
* Sodium cation/Calcium cation is linked to p2rx2 group (relation type not given).
* ache is linked to chata/112154589 [CHAT] via Choline.
* chata/112154589 [CHAT] is linked to slc18a3b/slc18a3a via Acetylcholine.
* Sodium cation/Calcium cation is linked to chrna3 group (relation type not given).
* pomca activates mc4r.
* mc4r activates gnas/112145513 [GNAS].
* ATP is linked to slc17a9b/112158614 [SLC17A9] (relation type not given).
* Dopamine is linked to drd1b/112153809 [DRD1]/112157323 [DRD1], drd5a/parietopsin/112161963 [DRD5], drd2l group (drd2l, drd2a, drd3, drd4a, drd4b, drd4-rs) and slc6a3 (relation type not given).
* drd1b/112153809 [DRD1]/112157323 [DRD1] activates 112148434 [GNAQ]/112163036 [GNAQ].
* drd2l group activates gnb5a group.
* gnb5a group inhibits adcy5.
* drd5a/parietopsin/112161963 [DRD5] activates gnal group (gnal, gnas, 118597866 [GNAL], 112145513 [GNAS]).
* gnal group activates adcy5.
* adcy5 is linked to prkacaa group via 3',5'-Cyclic AMP.
* Dopamine is linked to slc18a2/112138438 [SLC18A1_2] (relation type not given).
* agrp/asip2b inhibits mc4r.
* pomca activates ogfr group (ogfr, oprd1b, oprd1a, oprk1, oprl1, oprm1, 112162209 [OGFR], 112151643 [OPRK1]).
* ogfr group activates gnb5a group.
* pdyn activates ogfr group.
* 112150674 [PENK] activates ogfr group.
* tac1 activates tacr1a/tacr1b.
* tacr1a/tacr1b activates gna11b group.
* Serotonin is linked to htr2b/htr2cl1/htr2aa, htr4 group (htr4, htr6, htr7c, 112138156 [HTR4], 112157424 [HTR4], si:dkey-247m21.3, 112161563 [HTR7]), htr1d group (htr1d, htr1b, htr1aa, htr1fa, htr5ab, 112139838 [HTR1], 112157684 [HTR1], 112138586 [HTR5]), 112146236 [HTR3] group (112146236 [HTR3], 112146619 [HTR3], 112146874 [HTR3], 112154235 [HTR3], 112154394 [HTR3]) and slc6a4b/slc6a4a (relation type not given).
* htr1d group activates gnb5a group.
* htr4 group activates gnas/112145513 [GNAS].
* htr2b/htr2cl1/htr2aa activates gna11b group.
* tac1 activates tacr2.
* tacr2 activates gna11b group.
* tac3a activates tacr3l/tacr3a.
* tacr3l/tacr3a activates gna11b group.
* Sodium cation is linked to 112146236 [HTR3] group (relation type not given).
* Serotonin is linked to slc18a2/112138438 [SLC18A1_2] (relation type not given).

[Genes]
* 112154589: choline O-acetyltransferase [K00623; EC 2.3.1.6]
* chata (112162239): choline O-acetyltransferase [K00623; EC 2.3.1.6]
* ache (112156071): acetylcholinesterase [K01049; EC 3.1.1.7]
* prkcaa (112137371): protein kinase C, alpha, a [K02677; EC 2.7.11.13]
* 112145928: protein kinase C alpha type isoform X1 [K02677; EC 2.7.11.13]
* 112140431: muscarinic acetylcholine receptor M1-like [K04129]
* 112152589: muscarinic acetylcholine receptor M2 [K04130]
* chrm2a (112154577): muscarinic acetylcholine receptor M2a [K04130]
* chrm3a (112162204): muscarinic acetylcholine receptor M3 [K04131]
* chrm4a (112142019): muscarinic acetylcholine receptor M4 [K04132]
* chrm4b (112151885): muscarinic acetylcholine receptor M4 [K04132]
* chrm5a (112148849): muscarinic acetylcholine receptor M5a [K04133]
* chrm5b (112158267): muscarinic acetylcholine receptor M5 [K04133]
* adra1ab (112136171): alpha-1A adrenergic receptor [K04135]
* adra1aa (112147982): adrenoceptor alpha 1Aa [K04135]
* 112138073: alpha-1A adrenergic receptor [K04136]
* 112152981: alpha-1B adrenergic receptor [K04136]
* adra1d (112156964): alpha-1D adrenergic receptor [K04137]
* adra2a (112137475): alpha-2A adrenergic receptor [K04138]
* 112161824: alpha-2A adrenergic receptor-like [K04138]
* adra2b (112148606): alpha-2B adrenergic receptor [K04139]
* 112162943: alpha-2B adrenergic receptor [K04139]
* 112141982: alpha-2Db adrenergic receptor [K04140]
* 112145518: alpha-2C adrenergic receptor [K04140]
* adra2db (112153018): alpha-2Db adrenergic receptor [K04140]
* 112155680: alpha-2 adrenergic receptor [K04140]
* adrb1 (112154216): beta-1 adrenergic receptor [K04141]
* 112142963: beta-2 adrenergic receptor [K04142]
* adrb2a (112153719): adrenoceptor beta 2, surface a [K04142]
* drd1b (112142990): dopamine receptor D1b [K04144]
* 112153809: D(1) dopamine receptor [K04144]
* 112157323: D(1) dopamine receptor-like [K04144]
* drd2l (112143115): dopamine receptor D2 like [K04145]
* drd2a (112149964): dopamine receptor D2a [K04145]
* drd3 (112151030): D(3) dopamine receptor isoform X1 [K04146]
* drd4a (112139228): dopamine receptor D4a [K04147]
* drd4b (112141983): dopamine receptor D4b [K04147]
* drd4-rs (112157078): dopamine receptor D4 related sequence [K04147]
* hrh1 (118598783): histamine H1 receptor [K04149]
* hrh2b (112142782): histamine receptor H2b [K04150]
* hrh2a (112153226): histamine receptor H2a [K04150]
* 112136758: histamine H3 receptor [K04151]
* 112147129: histamine H3 receptor [K04151]
* 112139838: 5-hydroxytryptamine receptor 1A-beta [K04153]
* htr1d (112145209): 5-hydroxytryptamine receptor 1D [K04153]
* htr1b (112147496): 5-hydroxytryptamine receptor 1B [K04153]
* htr1aa (112148811): 5-hydroxytryptamine (serotonin) receptor 1A a [K04153]
* htr1fa (112155594): 5-hydroxytryptamine receptor 1F [K04153]
* 112157684: 5-hydroxytryptamine receptor 1B [K04153]
* htr2b (112150436): 5-hydroxytryptamine receptor 2B [K04157]
* htr2cl1 (112156496): 5-hydroxytryptamine (serotonin) receptor 2C, G protein-coupled-like 1 [K04157]
* htr2aa (118597924): 5-hydroxytryptamine receptor 2A [K04157]
* htr4 (112137867): 5-hydroxytryptamine receptor 4 isoform X1 [K04160]
* 112138156: trace amine-associated receptor 3-like [K04160]
* 112157424: trace amine-associated receptor 3 [K04160]
* si:dkey-247m21.3 (112163156): 5-hydroxytryptamine receptor 4 [K04160]
* 112138586: 5-hydroxytryptamine receptor 5A [K04161]
* htr5ab (112150992): 5-hydroxytryptamine (serotonin) receptor 5A, genome duplicate b [K04161]
* htr6 (112159613): 5-hydroxytryptamine receptor 6 [K04162]
* htr7c (112147921): 5-hydroxytryptamine receptor 7 [K04163]
* 112161563: 5-hydroxytryptamine receptor 7 [K04163]
* mc4r (112150984): melanocortin receptor 4 [K04202]
* oprd1b (112144105): opioid receptor, delta 1b [K04213]
* oprd1a (112160987): opioid receptor, delta 1a [K04213]
* oprk1 (112147536): kappa-type opioid receptor [K04214]
* 112151643: delta-type opioid receptor [K04214]
* oprm1 (112161977): mu-type opioid receptor [K04215]
* oprl1 (112159316): nociceptin receptor [K04216]
* tacr1a (112148237): tachykinin receptor 1a [K04222]
* tacr1b (112162985): tachykinin receptor 1b isoform X2 [K04222]
* tacr2 (112160410): substance-K receptor isoform X1 [K04223]
* tacr3l (112156960): tachykinin receptor 3-like [K04224]
* tacr3a (112157488): tachykinin receptor 3a [K04224]
* 112140782: adenosine receptor A1 [K04265]
* 112145352: adenosine receptor A1 [K04265]
* adora1b (112159329): adenosine receptor A1b [K04265]
* 112140628: adenosine receptor A2b [K04266]
* adora2aa (112147988): adenosine A2a receptor a [K04266]
* 112162765: adenosine receptor A2b [K04266]
* adora2b (112141792): adenosine receptor A2b [K04267]
* 118598005: histamine H2 receptor isoform X1 [K04268]
* p2ry2.1 (112149233): P2Y purinoceptor 2 [K04269]
* p2ry1 (112149993): P2Y purinoceptor 1 [K04270]
* 112159484: P2Y purinoceptor 1 [K04270]
* 112159541: P2Y purinoceptor 1-like [K04270]
* 112159555: P2Y purinoceptor 1 [K04270]
* 112159580: P2Y purinoceptor 1-like [K04270]
* 112159671: P2Y purinoceptor 1-like [K04270]
* p2ry4 (112138618): P2Y purinoceptor 4 [K04271]
* si:dkey-6n21.13 (112156491): P2Y purinoceptor 3 [K04271]
* 112149249: P2Y purinoceptor 3 [K04272]
* p2ry12 (112149240): P2Y purinoceptor 12 [K04298]
* 112149083: P2Y purinoceptor 14 [K04299]
* 112149416: P2Y purinoceptor 14-like [K04299]
* 112149417: P2Y purinoceptor 14 [K04299]
* 112149418: P2Y purinoceptor 14-like [K04299]
* 112149669: P2Y purinoceptor 14 [K04299]
* 112149931: P2Y purinoceptor 14 [K04299]
* 112137621: cAMP-dependent protein kinase catalytic subunit alpha isoform X1 [K04345; EC 2.7.11.11]
* prkacaa (112146515): protein kinase, cAMP-dependent, catalytic, alpha, genome duplicate a isoform X1 [K04345; EC 2.7.11.11]
* prkacbb (112147433): protein kinase, cAMP-dependent, catalytic, beta b isoform X1 [K04345; EC 2.7.11.11]
* prkacba (112150651): protein kinase, cAMP-dependent, catalytic, beta a isoform X1 [K04345; EC 2.7.11.11]
* 112138939: guanine nucleotide-binding protein G(I)/G(S)/G(O) subunit gamma-12 isoform X2 [K04347]
* gng12a (112144414): guanine nucleotide-binding protein G(I)/G(S)/G(O) subunit gamma-12a isoform X1 [K04347]
* 112152140: guanine nucleotide-binding protein G(o) subunit alpha isoform X2 [K04534]
* gnao1b (112160695): guanine nucleotide binding protein (G protein), alpha activating activity polypeptide O, b [K04534]
* 112138520: guanine nucleotide-binding protein G(I)/G(S)/G(T) subunit beta-1 [K04536]
* gnb1b (112145334): guanine nucleotide binding protein (G protein), beta polypeptide 1b [K04536]
* gnb2 (112142408): guanine nucleotide-binding protein G(I)/G(S)/G(T) subunit beta-2 [K04537]
* 112150213: guanine nucleotide-binding protein subunit beta-4 [K04538]
* 112141216: guanine nucleotide-binding protein subunit beta-5a [K04539]
* 112150354: guanine nucleotide-binding protein subunit beta-5a isoform X1 [K04539]
* gnb5a (112152297): guanine nucleotide-binding protein subunit beta-5a [K04539]
* gnb5b (112160378): guanine nucleotide-binding protein subunit beta-5b [K04539]
* gng3 (112142537): guanine nucleotide-binding protein G(I)/G(S)/G(O) subunit gamma-3 [K04540]
* 112161467: guanine nucleotide-binding protein G(I)/G(S)/G(O) subunit gamma-4 [K04541]
* si:ch211-286b5.5 (112137580): guanine nucleotide-binding protein G(I)/G(S)/G(O) subunit gamma-10 [K04542]
* 112145888: guanine nucleotide-binding protein G(I)/G(S)/G(O) subunit gamma-10 [K04542]
* 112147619: guanine nucleotide-binding protein G(I)/G(S)/G(O) subunit gamma-5 [K04542]
* 112150949: guanine nucleotide-binding protein G(I)/G(S)/G(O) subunit gamma-5 [K04542]
* 112147952: guanine nucleotide-binding protein G(I)/G(S)/G(O) subunit gamma-7 [K04543]
* gng8 (112141996): guanine nucleotide-binding protein G(I)/G(S)/G(O) subunit gamma-8 [K04544]
* gng10 (112162800): guanine nucleotide-binding protein G(I)/G(S)/G(O) subunit gamma-10 [K04545]
* gng13a (112137264): guanine nucleotide-binding protein G(I)/G(S)/G(O) subunit gamma-13 [K04547]
* gng13b (112146603): guanine nucleotide-binding protein G(I)/G(S)/G(O) subunit gamma-13 [K04547]
* gngt2b (112154477): guanine nucleotide-binding protein G(I)/G(S)/G(O) subunit gamma-T2 [K04549]
* grm1b (112142945): metabotropic glutamate receptor 1b isoform X1 [K04603]
* grm1a (112157966): metabotropic glutamate receptor 1 isoform X1 [K04603]
* grm5a (112142635): glutamate receptor, metabotropic 5a [K04604]
* grm5b (112149106): metabotropic glutamate receptor 5b [K04604]
* grm2a (112144844): glutamate receptor, metabotropic 2a [K04605]
* grm2b (112144978): glutamate receptor, metabotropic 2b isoform X2 [K04605]
* grm3 (112151932): metabotropic glutamate receptor 3 [K04606]
* 112145406: metabotropic glutamate receptor 4 [K04607]
* 112159318: metabotropic glutamate receptor 4 isoform X1 [K04607]
* grm6b (112145025): glutamate receptor, metabotropic 6b [K04608]
* grm6a (112158907): glutamate receptor, metabotropic 6a [K04608]
* grm7 (112144627): metabotropic glutamate receptor 7 [K04609]
* 112159110: metabotropic glutamate receptor 7 [K04609]
* grm8b (112141263): glutamate receptor, metabotropic 8b isoform X1 [K04610]
* grm8a (112156633): glutamate receptor, metabotropic 8a isoform X1 [K04610]
* 112136588: gamma-aminobutyric acid type B receptor subunit 2 isoform X1 [K04615]
* gabbr1a (112136620): gamma-aminobutyric acid type B receptor subunit 1 isoform X1 [K04615]
* gabbr1b (112161666): gamma-aminobutyric acid type B receptor subunit 1 [K04615]
* gabbr2 (112161686): gamma-aminobutyric acid type B receptor subunit 2 [K04615]
* 112144555: guanine nucleotide-binding protein G(i) subunit alpha-2 [K04630]
* gnai2b (112145165): guanine nucleotide-binding protein G(i) subunit alpha-2b [K04630]
* 112152429: guanine nucleotide-binding protein G(i) subunit alpha-1 [K04630]
* gnai1 (112158166): guanine nucleotide-binding protein G(i) subunit alpha-1 [K04630]
* gnai3 (112158895): guanine nucleotide-binding protein G(i) subunit alpha [K04630]
* 112145513: guanine nucleotide-binding protein G(s) subunit alpha [K04632]
* gnas (112158811): guanine nucleotide-binding protein G(s) subunit alpha [K04632]
* gnal (112152221): guanine nucleotide-binding protein G(olf) subunit alpha [K04633]
* 118597866: guanine nucleotide-binding protein G(olf) subunit alpha [K04633]
* 112148434: guanine nucleotide-binding protein G(q) subunit alpha [K04634]
* 112163036: guanine nucleotide-binding protein G(q) subunit alpha isoform X1 [K04634]
* gna11b (112143250): guanine nucleotide-binding protein subunit alpha-11b isoform X1 [K04635]
* 112150368: guanine nucleotide-binding protein G(q) subunit alpha isoform X1 [K04635]
* chrna3 (112160959): nicotinic acetylcholine receptor alpha-3 [K04805]
* 112158634: nicotinic acetylcholine receptor alpha-4 [K04806]
* 112137651: neuronal acetylcholine receptor subunit alpha-3 [K04808]
* 112153797: neuronal acetylcholine receptor subunit alpha-3 [K04808]
* 112143176: neuronal acetylcholine receptor subunit alpha-7 isoform X1 [K04809]
* chrnb4 (112160961): nicotinic acetylcholine receptor beta-4 [K04815]
* 112146236: 5-hydroxytryptamine receptor 3C [K04819]
* 112146619: 5-hydroxytryptamine receptor 3A [K04819]
* 112146874: zinc-activated ligand-gated ion channel [K04819]
* 112154235: 5-hydroxytryptamine receptor 3A isoform X2 [K04819]
* 112154394: 5-hydroxytryptamine receptor 3A-like [K04819]
* slc6a1b (112144655): sodium- and chloride-dependent GABA transporter 1b [K05034]
* 112152674: sodium- and chloride-dependent GABA transporter 1 isoform X2 [K05034]
* slc6a1a (112158876): sodium- and chloride-dependent GABA transporter 1a [K05034]
* slc6a2 (112160734): sodium-dependent noradrenaline transporter [K05035]
* slc6a3 (112144056): sodium-dependent dopamine transporter isoform X2 [K05036]
* slc6a4b (112147951): solute carrier family 6 member 4b [K05037]
* slc6a4a (112149148): solute carrier family 6 member 4a [K05037]
* slc6a9 (112147432): sodium- and chloride-dependent glycine transporter 1 isoform X1 [K05038]
* slc6a5 (112161037): sodium- and chloride-dependent glycine transporter 2 isoform X1 [K05038]
* slc6a11b (112144654): sodium- and chloride-dependent GABA transporter 3 [K05044]
* 112143018: sodium- and chloride-dependent GABA transporter 2 [K05045]
* 112145707: sodium- and chloride-dependent GABA transporter 2 isoform X1 [K05045]
* slc6a11a (112145709): solute carrier family 6 member 11a isoform X1 [K05045]
* 112149035: sodium- and chloride-dependent GABA transporter 2 [K05045]
* 112144804: sodium- and chloride-dependent GABA transporter 2 isoform X3 [K05046]
* 112144805: sodium- and chloride-dependent GABA transporter 2 isoform X1 [K05046]
* 112145544: sodium- and chloride-dependent GABA transporter 2 isoform X1 [K05046]
* slc6a13 (112152205): sodium- and chloride-dependent GABA transporter 2 isoform X1 [K05046]
* 112153742: sodium- and chloride-dependent GABA transporter 2 [K05046]
* 112158772: sodium- and chloride-dependent GABA transporter 2 isoform X1 [K05046]
* 112160074: sodium- and chloride-dependent GABA transporter 2 [K05046]
* gabra1 (112142545): gamma-aminobutyric acid receptor subunit alpha [K05175]
* gabra3 (112142584): gamma-aminobutyric acid receptor subunit alpha [K05175]
* gabra6b (112142612): gamma-aminobutyric acid receptor subunit alpha [K05175]
* gabra5 (112150511): gamma-aminobutyric acid receptor subunit alpha [K05175]
* gabra6a (112153401): gamma-aminobutyric acid receptor subunit alpha [K05175]
* 112153562: gamma-aminobutyric acid receptor subunit alpha [K05175]
* gabra4 (112153619): gamma-aminobutyric acid receptor subunit alpha [K05175]
* 112160023: gamma-aminobutyric acid receptor subunit alpha [K05175]
* 112142554: gamma-aminobutyric acid receptor subunit beta [K05181]
* gabrb1 (112146117): gamma-aminobutyric acid receptor subunit beta [K05181]
* gabrb3 (112150509): gamma-aminobutyric acid receptor subunit beta [K05181]
* gabrb2a (112153400): gamma-aminobutyric acid receptor subunit beta [K05181]
* 112160021: gamma-aminobutyric acid receptor subunit beta [K05181]
* gabrd (112141801): gamma-aminobutyric acid receptor subunit delta [K05184]
* gabrg2 (112142122): gamma-aminobutyric acid receptor subunit gamma [K05186]
* gabrg1 (112145024): gamma-aminobutyric acid receptor subunit gamma [K05186]
* 112150932: gamma-aminobutyric acid receptor subunit gamma [K05186]
* 112160000: gamma-aminobutyric acid receptor subunit gamma [K05186]
* gabrp (112153537): gamma-aminobutyric acid receptor subunit pi [K05189]
* gabrzb (112161788): gamma-aminobutyric acid receptor subunit pi [K05189]
* 112139032: gamma-aminobutyric acid receptor subunit rho [K05190]
* 112142692: gamma-aminobutyric acid receptor subunit rho [K05190]
* gabrr3a (112142697): gamma-aminobutyric acid receptor subunit rho [K05190]
* gabrr2a (112150245): gamma-aminobutyric acid receptor subunit rho [K05190]
* gabrr2b (112158413): gamma-aminobutyric acid receptor subunit rho [K05190]
* gabrr1 (112158446): gamma-aminobutyric acid receptor subunit rho [K05190]
* gabrb4 (112142470): gamma-aminobutyric acid receptor subunit theta [K05192]
* glra1 (112137874): glycine receptor alpha-1 [K05193]
* glra3 (112157416): glycine receptor alpha-3 [K05195]
* 112137549: glycine receptor beta [K05196]
* glrbb (112139736): glycine receptor beta [K05196]
* 112141341: glutamate receptor 1 [K05197]
* gria1a (112153158): glutamate receptor 1 [K05197]
* gria2b (112139724): glutamate receptor 2 [K05198]
* 112138865: glutamate receptor 3 [K05199]
* gria3b (112153254): glutamate receptor 3 [K05199]
* gria4b (112142662): glutamate receptor 4 [K05200]
* gria4a (112149221): glutamate receptor 4 [K05200]
* grik1a (112142879): glutamate receptor, ionotropic kainate 1 [K05201]
* 112149925: glutamate receptor, ionotropic kainate 1 [K05201]
* grik2 (112143556): glutamate receptor, ionotropic kainate 2 [K05202]
* 112157865: glutamate receptor, ionotropic kainate 2 [K05202]
* grik3 (112143435): glutamate receptor, ionotropic kainate 3 [K05203]
* grik4 (112149911): glutamate receptor, ionotropic kainate 4 [K05204]
* grik5 (112143629): glutamate receptor, ionotropic kainate 5 [K05205]
* 112162444: glutamate receptor, ionotropic kainate 5 [K05205]
* grin1b (112148930): glutamate receptor ionotropic, NMDA 1 [K05208]
* grin1a (112163519): glutamate receptor ionotropic, NMDA 1 [K05208]
* grin2aa (112145962): glutamate receptor ionotropic, NMDA 2A [K05209]
* grin2ba (112146837): glutamate receptor ionotropic, NMDA 2B [K05210]
* grin2bb (112157062): glutamate receptor ionotropic, NMDA 2B [K05210]
* grin2ca (112146400): glutamate receptor ionotropic, NMDA 2C [K05211]
* 112154559: glutamate receptor ionotropic, NMDA 2C [K05211]
* grin2db (112143415): glutamate receptor ionotropic, NMDA 2D [K05212]
* grin2da (112162355): glutamate receptor ionotropic, NMDA 2D [K05212]
* grin3a (112163193): glutamate receptor ionotropic, NMDA 3A [K05213]
* grin3ba (112146980): glutamate receptor ionotropic, NMDA 3B [K05214]
* p2rx2 (112148581): P2X purinoceptor 2 [K05216]
* p2rx3a (112153445): P2X purinoceptor 3 [K05217]
* p2rx3b (112157090): P2X purinoceptor 3 [K05217]
* 112148055: P2X purinoceptor 4 [K05218]
* p2rx5 (112142400): P2X purinoceptor 5 [K05219]
* pomca (112156827): proopiomelanocortin a [K05228]
* agrp (112138614): agouti related protein [K05231]
* asip2b (112147564): agouti related protein [K05231]
* tac1 (112159939): tachykinin 1 [K05239]
* tac3a (112159665): tachykinin 3 [K05240]
* slc1a1 (112155763): excitatory amino acid transporter 3 [K05612]
* slc1a9 (112146035): solute carrier family 1 member 9 [K05613]
* slc1a2b (112152208): excitatory amino acid transporter 2b isoform X1 [K05613]
* 112160743: excitatory amino acid transporter 2 [K05613]
* 112140355: excitatory amino acid transporter 1 [K05614]
* slc1a3a (112148764): solute carrier family 1 member 3a [K05614]
* slc1a6 (112150439): excitatory amino acid transporter 4 isoform X4 [K05617]
* 112136765: excitatory amino acid transporter 5-like [K05618]
* slc1a8b (112143326): solute carrier family 1 member 8b [K05618]
* slc1a7a (112147767): solute carrier family 1 member 7a [K05618]
* slc1a7b (112150746): solute carrier family 1 member 7b isoform X1 [K05618]
* drd5a (112144509): D(1B) dopamine receptor [K05840]
* parietopsin (112151858): parietopsin [K05840]
* 112161963: D(1)-like dopamine receptor [K05840]
* plcb2 (112150483): 1-phosphatidylinositol 4,5-bisphosphate phosphodiesterase beta-2 [K05858; EC 3.1.4.11]
* plcb3 (112155970): 1-phosphatidylinositol 4,5-bisphosphate phosphodiesterase beta-3 isoform X1 [K05858; EC 3.1.4.11]
* plcb1l (112158335): 1-phosphatidylinositol 4,5-bisphosphate phosphodiesterase beta-1 isoform X1 [K05858; EC 3.1.4.11]
* 112158337: 1-phosphatidylinositol 4,5-bisphosphate phosphodiesterase beta-4 [K05858; EC 3.1.4.11]
* 112161697: 1-phosphatidylinositol 4,5-bisphosphate phosphodiesterase beta-1 [K05858; EC 3.1.4.11]
* gnb3a (112143693): guanine nucleotide-binding protein G(I)/G(S)/G(T) subunit beta-3a [K07825]
* gnb3b (112159608): guanine nucleotide-binding protein G(I)/G(S)/G(T) subunit beta-3b [K07825]
* 112148683: guanine nucleotide-binding protein G(I)/G(S)/G(O) subunit gamma-2 [K07826]
* adcy1a (112147429): adenylate cyclase type 1 isoform X1 [K08041; EC 4.6.1.1]
* 112150580: adenylate cyclase type 1 [K08041; EC 4.6.1.1]
* adcy2b (112136286): adenylate cyclase type 2b [K08042; EC 4.6.1.1]
* adcy2a (112143511): adenylate cyclase type 2 [K08042; EC 4.6.1.1]
* 112151984: adenylate cyclase type 3 isoform X1 [K08043; EC 4.6.1.1]
* 112158145: adenylate cyclase type 3 [K08043; EC 4.6.1.1]
* adcy5 (112154945): adenylate cyclase type 5 isoform X1 [K08045; EC 4.6.1.1]
* 112158993: adenylate cyclase type 6 [K08046; EC 4.6.1.1]
* 112159026: adenylate cyclase type 6 [K08046; EC 4.6.1.1]
* adcy7 (112160437): adenylate cyclase type 7 isoform X1 [K08047; EC 4.6.1.1]
* adcy8 (112144246): adenylate cyclase type 8 [K08048; EC 4.6.1.1]
* 112156739: adenylate cyclase type 8 isoform X2 [K08048; EC 4.6.1.1]
* si:dkey-206f10.1 (112158536): adenylate cyclase type 8 [K08048; EC 4.6.1.1]
* adcy9a (112137465): adenylate cyclase type 9 isoform X1 [K08049; EC 4.6.1.1]
* 112146809: adenylate cyclase type 9 [K08049; EC 4.6.1.1]
* 112138438: chromaffin granule amine transporter [K08155]
* slc18a2 (112162217): synaptic vesicular amine transporter [K08155]
* 112149238: P2Y purinoceptor 13 [K08388]
* 112149355: P2Y purinoceptor 13-like [K08388]
* 112149356: P2Y purinoceptor 13-like [K08388]
* slc17a7a (112146882): solute carrier family 17 member 7a [K12302]
* slc17a8 (112151743): vesicular glutamate transporter 3 isoform X1 [K12302]
* slc17a6a (112152288): vesicular glutamate transporter 2.2 [K12302]
* 112153992: vesicular glutamate transporter 1 [K12302]
* slc17a6b (112161292): vesicular glutamate transporter 2.1 [K12302]
* 112158614: solute carrier family 17 member 9 isoform X1 [K12303]
* slc17a9b (112159483): solute carrier family 17 member 9b [K12303]
* 112152310: high affinity choline transporter 1 isoform X1 [K14387]
* 112155585: high-affinity choline transporter 1 [K14387]
* slc5a7a (112160322): high-affinity choline transporter 1 [K14387]
* slc18a3b (112153875): probable vesicular acetylcholine transporter-B [K14636]
* slc18a3a (112161394): probable vesicular acetylcholine transporter-A [K14636]
* slc32a1 (112145099): vesicular inhibitory amino acid transporter [K15015]
* si:dkey-126h10.1 (112158176): vesicular inhibitory amino acid transporter [K15015]
* 112159853: vesicular inhibitory amino acid transporter [K15015]
* pdyn (112140834): proenkephalin-B [K15840]
* 112150674: proenkephalin-A [K18832]
* 112137352: protein kinase C beta type isoform X1 [K19662; EC 2.7.11.13]
* 112146120: protein kinase C beta type isoform X1 [K19662; EC 2.7.11.13]
* prkcg (112143416): protein kinase C alpha type [K19663; EC 2.7.11.13]
* ogfr (112159104): opioid growth factor receptor [K27951]
* 112162209: opioid growth factor receptor [K27951]

The pathway described above: Neuroactive ligand signaling - Oryzias melastigma (Indian medaka)
KEGG pathway oml04082
Class: Environmental Information Processing > Signaling molecules and interaction
